Organism: Daucus carota
Source: MapMan bin assignment (PLAZA 5.0)

Genes assigned to this bin (2):
- DCAR_017191
- DCAR_025914

MapMan bin: Phytohormone action > abscisic acid > biosynthesis > neoxanthin synthase (ABA4)
Identifier: 11.1.1.2
Parent bin: Phytohormone action > abscisic acid > biosynthesis
